A KEGG organism pathway
Organism: Microvirga thermotolerans (Prokaryotes > Bacteria > Alphaproteobacteria > Microvirga)
Projected from a reference pathway through KEGG orthologs, so not all of it need apply to this organism.

Reactions
* L-Aspartate => 4-Phospho-L-aspartate. ATP + L-Aspartate <=> ADP + 4-Phospho-L-aspartate (R00480, EC 2.7.2.4). Catalysed by aspartate kinase: GDR74_17175.
* Pyruvate + L-Aspartate 4-semialdehyde => (2S,4S)-4-Hydroxy-2,3,4,5-tetrahydrodipicolinate. L-Aspartate 4-semialdehyde + Pyruvate <=> (2S,4S)-4-Hydroxy-2,3,4,5-tetrahydrodipicolinate + H2O (R10147, EC 4.3.3.7). Catalysed by 4-hydroxy-tetrahydrodipicolinate synthase: GDR74_16605, GDR74_08085.
* (2S,4S)-4-Hydroxy-2,3,4,5-tetrahydrodipicolinate => 2,3,4,5-Tetrahydrodipicolinate. 2,3,4,5-Tetrahydrodipicolinate + NAD+ + H2O <=> (2S,4S)-4-Hydroxy-2,3,4,5-tetrahydrodipicolinate + NADH + H+ (R04198, EC 1.17.1.8). Catalysed by 4-hydroxy-tetrahydrodipicolinate reductase: GDR74_15825.
* (2S,4S)-4-Hydroxy-2,3,4,5-tetrahydrodipicolinate => 2,3,4,5-Tetrahydrodipicolinate. 2,3,4,5-Tetrahydrodipicolinate + NADP+ + H2O <=> (2S,4S)-4-Hydroxy-2,3,4,5-tetrahydrodipicolinate + NADPH + H+ (R04199, EC 1.17.1.8). Catalysed by 4-hydroxy-tetrahydrodipicolinate reductase: GDR74_15825.

Other genes on the map
* GDR74_01805: aspartate-semialdehyde dehydrogenase [K00133; EC 1.2.1.11]

This pathway is Monobactam biosynthesis - Microvirga thermotolerans.
KEGG pathway mico00261
Class: Metabolism > Biosynthesis of other secondary metabolites
